Organism: Pseudomonas panipatensis. Proteins placed by automatic annotation (unreviewed entries).

Sub-pathway: CO(2) and NH(3) from urea (urease route)
Step 1 of 1: urease (EC 3.5.1.5). Genes: ureC (SAMN05216272_105129, A0A1G8HBH8), ureB (SAMN05216272_105130, A0A1G8HBR7), ureA (SAMN05216272_105132, A0A1G8HBV7)
  urea + 2 H2O + H(+) = hydrogencarbonate + 2 NH4(+) [RHEA:20557]

Pathway: urea degradation (nitrogen metabolism) in Pseudomonas panipatensis.
